Cobalamin transport and metabolism - Amycolatopsis acidiphila
KEGG pathway aacd04980
Organism: Amycolatopsis acidiphila (Prokaryotes > Bacteria > Actinomycetota > Amycolatopsis)
Projected from a reference pathway through KEGG orthologs, so not all of it need apply to this organism.
Class: Organismal Systems > Digestive system

Interactions and regulation (reference wiring, genes placed by orthology):
  Key: -> activation, -| inhibition, => induced expression, =| repressed expression, --- binding, -+- dissociation, ..> indirect effect, -/- lost interaction, ... state change.
  LWP59_06650 [MMAB]/LWP59_23685 [MMAB] -> Cob(II)alamin (binding/association)
  Cobamide coenzyme -> mutA/scpA
  Cobamide coenzyme --- meaB
  meaB --- mutA/scpA

Genes:
  LWP59_06650: cob(I)yrinic acid a,c-diamide adenosyltransferase [K00798; EC 2.5.1.17]
  LWP59_23685: ATP:cob(I)alamin adenosyltransferase [K00798; EC 2.5.1.17]
  meaB (LWP59_04065): methylmalonyl Co-A mutase-associated GTPase MeaB [K07588; EC 3.6.5.-]
  meaB (LWP59_23670): methylmalonyl Co-A mutase-associated GTPase MeaB [K07588; EC 3.6.5.-]
  meaB (LWP59_32210): methylmalonyl Co-A mutase-associated GTPase MeaB [K07588; EC 3.6.5.-]
  mutA (LWP59_04055): methylmalonyl-CoA mutase small subunit [K01847; EC 5.4.99.2]
  scpA (LWP59_04060): methylmalonyl-CoA mutase [K01847; EC 5.4.99.2]
  metH (LWP59_15165): methionine synthase [K00548; EC 2.1.1.13]
